# Tmem41a
Organism: Mus musculus (translated from human by orthology)
Evidence: text mining, prediction, high-throughput screens or automatic expansion of pathway diagrams; not curated as such by hand
Identifier: Q9D8U2
Protein name: Transmembrane protein 41A

Text-mined or predicted regulation:
1. Transcription factors without a cited paper, each regulates transcription of Tmem41a: Cebpa [ARACNe-GTEx, PAZAR, DoRothEA confidence D]; E2f1, E2f4, Ets1, Hnf4a, Prdm14, Stat1, Tfap2c [PAZAR, DoRothEA confidence D]; Zbtb11, Zfp110, Zfp369 [ReMap, DoRothEA confidence D]